Tetrahydrofolate interconversion in Niallia taxi

Class: One-carbon metabolism. Proteins placed by automatic annotation (unreviewed entries).

Member: glycine hydroxymethyltransferase (EC 2.1.2.1). Genes: glyA (EM808_14965, A0A437K9Y5)
  (6R)-5,10-methylene-5,6,7,8-tetrahydrofolate + glycine + H2O = (6S)-5,6,7,8-tetrahydrofolate + L-serine [RHEA:15481]
Member: formate--tetrahydrofolate ligase (EC 6.3.4.3). Genes: fhs (EM808_08160, A0A437KEN7)
  (6S)-5,6,7,8-tetrahydrofolate + formate + ATP = (6R)-10-formyltetrahydrofolate + ADP + phosphate [RHEA:20221]
Member: methylenetetrahydrofolate dehydrogenase (NADP(+)) (EC 1.5.1.5); methenyltetrahydrofolate cyclohydrolase (EC 3.5.4.9). Genes: folD (EM808_08590, A0A437KEL1)
  (6R)-5,10-methylene-5,6,7,8-tetrahydrofolate + NADP(+) = (6R)-5,10-methenyltetrahydrofolate + NADPH [RHEA:22812]
  (6R)-5,10-methenyltetrahydrofolate + H2O = (6R)-10-formyltetrahydrofolate + H(+) [RHEA:23700]
Other members. Genes: EM808_17755 (A0A3S2TT26)
